Molybdopterin biosynthesis in Burkholderia mallei ATCC 23344

Class: Cofactor biosynthesis. Proteins placed by automatic annotation (unreviewed entries).

Member: molybdopterin synthase (EC 2.8.1.12). Genes: moaE (BMA1380, A0A0H2WDX5)
  2 [molybdopterin-synthase sulfur-carrier protein]-C-terminal-Gly-aminoethanethioate + cyclic pyranopterin phosphate + H2O = molybdopterin + 2 [molybdopterin-synthase sulfur-carrier protein]-C-terminal Gly-Gly + 2 H(+) [RHEA:26333]
Member: molybdopterin adenylyltransferase (EC 2.7.7.75). Genes: mog (BMA0391, A0A0H2WGZ2)
  molybdopterin + ATP + H(+) = adenylyl-molybdopterin + diphosphate [RHEA:31331]
Member: molybdopterin molybdotransferase (EC 2.10.1.1). Genes: moeA-2 (BMA1382, A0A0H2WFB7), moeA-1 (BMA0517, A0A0H2WKX0)
  adenylyl-molybdopterin + molybdate = Mo-molybdopterin + AMP + H(+) [RHEA:35047]
Member: GTP 3',8-cyclase (EC 4.1.99.22). Genes: moaA (BMA1615, A0A0H2WF92), moaA (BMA0519, A0A0H2WJJ4)
  GTP + AH2 + S-adenosyl-L-methionine = (8S)-3',8-cyclo-7,8-dihydroguanosine 5'-triphosphate + 5'-deoxyadenosine + L-methionine + A + H(+) [RHEA:49576]
